A KEGG organism pathway
Organism: Eulemur rufifrons (Bennett's brown lemur) (Eukaryotes > Animals > Mammals > Primates)
Genes are placed on KEGG's reference pathway by orthology. The organism may not use every step.
Only part of this genome's gene assignments is listed here.

## Reaction sequence 1
1) Glycine => 5-Aminolevulinate. Succinyl-CoA + Glycine <=> 5-Aminolevulinate + CoA + CO2 (R00830, EC 2.3.1.37). Catalysed by 5-aminolevulinate synthase: ALAS2 (138378112), ALAS1 (138388208).
2) 5-Aminolevulinate => Porphobilinogen. 2 5-Aminolevulinate <=> Porphobilinogen + 2 H2O (R00036, EC 4.2.1.24). Catalysed by porphobilinogen synthase: ALAD (138388459).
3) Porphobilinogen => Hydroxymethylbilane. 4 Porphobilinogen + H2O <=> Hydroxymethylbilane + 4 Ammonia (R00084, EC 2.5.1.61). Catalysed by hydroxymethylbilane synthase: HMBS (138383778).
4) Hydroxymethylbilane => Uroporphyrinogen III. Hydroxymethylbilane <=> Uroporphyrinogen III + H2O (R03165, EC 4.2.1.75). Catalysed by uroporphyrinogen-III synthase: UROS (138376093).
5) Uroporphyrinogen III => Coproporphyrinogen III. Uroporphyrinogen III <=> Coproporphyrinogen III + 4 CO2 (R03197, EC 4.1.1.37). Catalysed by uroporphyrinogen decarboxylase: UROD (138390608).
6) Coproporphyrinogen III => Protoporphyrinogen IX. Coproporphyrinogen III + Oxygen <=> Protoporphyrinogen IX + 2 CO2 + 2 H2O (R03220, EC 1.3.3.3). Catalysed by coproporphyrinogen III oxidase: CPOX (138386234).
7) Protoporphyrinogen IX => Protoporphyrin. Protoporphyrinogen IX + 3 Oxygen <=> Protoporphyrin + 3 Hydrogen peroxide (R03222, EC 1.3.3.4). Catalysed by protoporphyrinogen/coproporphyrinogen III oxidase: PPOX (138390749).
8) Protoporphyrin => Heme. Protoporphyrin + Fe2+ <=> Heme + 2 H+ (R00310, EC 4.98.1.1). Catalysed by protoporphyrin/coproporphyrin ferrochelatase: FECH (138383267).

## Reaction sequence 2 (genes listed for only part of it)
1) L-Glutamyl-tRNA(Glu) => (S)-4-Amino-5-oxopentanoate. Reaction R04109.
2) (S)-4-Amino-5-oxopentanoate => 5-Aminolevulinate. Reaction R02272.
3) 5-Aminolevulinate => Porphobilinogen. Reaction R00036 (ALAD), as in step 2 of reaction sequence 1.
4) Porphobilinogen => Hydroxymethylbilane. Reaction R00084 (HMBS), as in step 3 of reaction sequence 1.
5) Hydroxymethylbilane => Uroporphyrinogen III. Reaction R03165 (UROS), as in step 4 of reaction sequence 1.
6) Uroporphyrinogen III => Coproporphyrinogen III. Reaction R03197 (UROD), as in step 5 of reaction sequence 1.
7) Coproporphyrinogen III => Coproporphyrin III. Coproporphyrinogen III + 3 Oxygen <=> Coproporphyrin III + 3 Hydrogen peroxide (R04178, EC 1.3.3.15). Catalysed by protoporphyrinogen/coproporphyrinogen III oxidase: PPOX.
8) Coproporphyrin III => Fe-coproporphyrin III. Fe-coproporphyrin III + 2 H+ <=> Coproporphyrin III + Fe2+ (R11329, EC 4.99.1.9). Catalysed by protoporphyrin/coproporphyrin ferrochelatase: FECH.
9) Fe-coproporphyrin III => Heme. Reaction R11522.

## Further reactions
  L-Glutamate => L-Glutamyl-tRNA(Glu). tRNA(Glu) + L-Glutamate + ATP <=> L-Glutamyl-tRNA(Glu) + Diphosphate + AMP (R05578, EC 6.1.1.17). Catalysed by glutamyl-tRNA synthetase: EARS2 (138394637); bifunctional glutamyl/prolyl-tRNA synthetase: EPRS1 (138375851).
  Cob(II)yrinate a,c diamide => Adenosyl cobyrinate a,c diamide. 2 ATP + 2 Cob(II)yrinate a,c diamide + [Reduced NADPH---hemoprotein reductase] <=> 2 Triphosphate + 2 Adenosyl cobyrinate a,c diamide + [Oxidized NADPH---hemoprotein reductase] (R12184, EC 2.5.1.17). Catalysed by cob(I)alamin adenosyltransferase: MMAB (138401460).
  Cob(I)yrinate a,c diamide => Adenosyl cobyrinate a,c diamide. Cob(I)yrinate a,c diamide + ATP <=> Adenosyl cobyrinate a,c diamide + Triphosphate (R05220, EC 2.5.1.17). Catalysed by cob(I)alamin adenosyltransferase: MMAB.
  Uroporphyrinogen I => Coproporphyrinogen I. Uroporphyrinogen I <=> Coproporphyrinogen I + 4 CO2 (R04972, EC 4.1.1.37). Catalysed by uroporphyrinogen decarboxylase: UROD.
  Heme <=> Biliverdin + Fe2+. Heme + 3 [Reduced NADPH---hemoprotein reductase] + 3 Oxygen <=> Biliverdin + CO + Fe2+ + 3 [Oxidized NADPH---hemoprotein reductase] + 3 H2O (R00311, EC 1.14.14.18). Catalysed by heme oxygenase 1: HMOX1 (138396630).
  Fe2+ => Fe3+. Oxygen + 4 Fe2+ + 4 H+ <=> 4 Fe3+ + 2 H2O (R00078, EC 1.16.3.1). Catalysed by ceruloplasmin: CP (138385786), 138388025; ferritin light chain: FTL (138374715); hephaestin: HEPH (138377912), HEPHL1 (138383920); ferritin, mitochondrial: FTMT (138398401); frataxin: FXN (138387223).
  Biliverdin => Bilirubin. Bilirubin + NAD+ <=> Biliverdin + NADH + H+ (R02391, EC 1.3.1.24). Catalysed by biliverdin reductase: BLVRA (138376805).
  Bilirubin => Bilirubin beta-diglucuronide. 2 UDP-glucuronate + Bilirubin <=> 2 UDP + Bilirubin beta-diglucuronide (R02389, EC 2.4.1.17). Catalysed by glucuronosyltransferase: 138374863, 138381535, 138381551, 138381556, 138383295.
  Bilirubin beta-diglucuronide => D-Urobilinogen. Bilirubin beta-diglucuronide + 2 H2O + 3 Reduced acceptor <=> D-Urobilinogen + 2 D-Glucuronate + 3 Acceptor (R04979, EC 3.2.1.31). Catalysed by beta-glucuronidase: GUSB (138394304).
  Biliverdin => Bilirubin. Bilirubin + NADP+ <=> Biliverdin + NADPH + H+ (R02393, EC 1.3.1.24). Catalysed by biliverdin reductase: BLVRA.
  Heme => Cytochrome c. Cytochrome c <=> Apocytochrome c + Heme (R02480, EC 4.4.1.17). Catalysed by cytochrome c heme-lyase: HCCS (138378078).
  Heme => Heme O. Heme + H2O + trans,trans-Farnesyl diphosphate <=> Heme O + Diphosphate (R07411, EC 2.5.1.141). Catalysed by heme o synthase: COX10 (138392432).
  Cob(I)alamin => Cobamide coenzyme. ATP + Cob(I)alamin <=> Triphosphate + Cobamide coenzyme (R01492, EC 2.5.1.17). Catalysed by cob(I)alamin adenosyltransferase: MMAB.
  Cobinamide => Adenosyl cobinamide. ATP + Cobinamide <=> Triphosphate + Adenosyl cobinamide (R07268, EC 2.5.1.17). Catalysed by cob(I)alamin adenosyltransferase: MMAB.

Name of this pathway: Porphyrin metabolism - Eulemur rufifrons (Bennett's brown lemur)
KEGG pathway eruf00860
Class: Metabolism > Metabolism of cofactors and vitamins

## Modules complete in this genome
  Heme biosynthesis, animals and fungi, glycine => heme (M00868)
